# RNA processing > organelle machinery > pre-mRNA splicing > mitochondrial RNA splicing > group-II intron splicing > splicing factor (mTERF)

Organism: Aegilops tauschii
Source: MapMan bin assignment (PLAZA 5.0)

Genes assigned to this bin (1):
- AET6Gv20854400

Identifier: 16.11.4.2.1.5
Parent bin: RNA processing > organelle machinery > pre-mRNA splicing > mitochondrial RNA splicing > group-II intron splicing
